Organism: Babesia microti strain RI. Proteins placed by automatic annotation (unreviewed entries).

Other members. Genes: I7I9V5, BMR1_01G02441 (A0A1N6LWX3), BmR1_04g06360 (A0A1N6LXQ3), BmR1_04g08080 (A0A1N6LY33), BMR1_02g00345 (A0A1R4A9Z8), BMR1_02g03765 (A0A1R4AAV5), BMR1_03g01658 (A0A1R4ABG8), BMR1_03g02367 (A0A1R4ABR3)

Pathway: glycosylphosphatidylinositol-anchor biosynthesis (glycolipid biosynthesis) in Babesia microti strain RI.
